L-histidine biosynthesis in Phaeovibrio sulfidiphilus

Class: Amino-acid biosynthesis. Proteins placed by automatic annotation (unreviewed entries).

Sub-pathway: L-histidine from 5-phospho-alpha-D-ribose 1-diphosphate
Step 1 of 9: ATP phosphoribosyltransferase (EC 2.4.2.17). Genes: hisG (IHV25_08620, A0A8J6YWG1)
  1-(5-phospho-beta-D-ribosyl)-ATP + diphosphate = 5-phospho-alpha-D-ribose 1-diphosphate + ATP [RHEA:18473]
Step 2 of 9: phosphoribosyl-ATP diphosphatase (EC 3.6.1.31). Genes: hisE (IHV25_02765, A0A8J6YLG4)
  1-(5-phospho-beta-D-ribosyl)-ATP + H2O = 1-(5-phospho-beta-D-ribosyl)-5'-AMP + diphosphate + H(+) [RHEA:22828]
Step 3 of 9: phosphoribosyl-AMP cyclohydrolase (EC 3.5.4.19); phosphoribosyl-ATP diphosphatase (EC 3.6.1.31). Genes: hisI (IHV25_05335, A0A8J7CPJ4)
  1-(5-phospho-beta-D-ribosyl)-5'-AMP + H2O = 1-(5-phospho-beta-D-ribosyl)-5-[(5-phospho-beta-D-ribosylamino)methylideneamino]imidazole-4-carboxamide [RHEA:20049]
  1-(5-phospho-beta-D-ribosyl)-ATP + H2O = 1-(5-phospho-beta-D-ribosyl)-5'-AMP + diphosphate + H(+) [RHEA:22828]
Step 4 of 9: 1-(5-phosphoribosyl)-5-[(5-phosphoribosylamino)methylideneamino]imidazole-4-carboxamide isomerase (EC 5.3.1.16). Genes: hisA (IHV25_02775, A0A8J6YP36)
  1-(5-phospho-beta-D-ribosyl)-5-[(5-phospho-beta-D-ribosylamino)methylideneamino]imidazole-4-carboxamide = 5-[(5-phospho-1-deoxy-D-ribulos-1-ylimino)methylamino]-1-(5-phospho-beta-D-ribosyl)imidazole-4-carboxamide [RHEA:15469]
Step 5 of 9: imidazole glycerol-phosphate synthase (EC 4.3.2.10). Genes: hisF (IHV25_02770, A0A8J6YHZ5)
  5-[(5-phospho-1-deoxy-D-ribulos-1-ylimino)methylamino]-1-(5-phospho-beta-D-ribosyl)imidazole-4-carboxamide + L-glutamine = D-erythro-1-(imidazol-4-yl)glycerol 3-phosphate + 5-amino-1-(5-phospho-beta-D-ribosyl)imidazole-4-carboxamide + L-glutamate + H(+) [RHEA:24793]
Step 6 of 9: imidazoleglycerol-phosphate dehydratase (EC 4.2.1.19). Genes: hisB (IHV25_02780, A0A8J6YXV3)
  D-erythro-1-(imidazol-4-yl)glycerol 3-phosphate = 3-(imidazol-4-yl)-2-oxopropyl phosphate + H2O [RHEA:11040]
Step 7 of 9: histidinol-phosphate transaminase (EC 2.6.1.9). Genes: hisC (IHV25_07870, A0A8J7CD84)
  L-histidinol phosphate + 2-oxoglutarate = 3-(imidazol-4-yl)-2-oxopropyl phosphate + L-glutamate [RHEA:23744]
Step 9 of 9: histidinol dehydrogenase (EC 1.1.1.23). Genes: hisD (IHV25_08615, A0A8J6YMX4)
  L-histidinol + 2 NAD(+) + H2O = L-histidine + 2 NADH + 3 H(+) [RHEA:20641]

Not placed at a step:
Other members. Genes: hisZ (IHV25_00880, A0A8J7CVE6)
